MapMan bin: Amino acid metabolism > amino acid degradation > arginine > urease
Species: Solanum lycopersicum
Database: MapMan bin assignment (MapMan store resource 539)
Identifier: 4.6.1.2
Parent bin: Amino acid metabolism > amino acid degradation > arginine

Genes assigned to this bin (1):
- LOC101264119 (urease)
